MapMan bin: Solute transport > carrier-mediated transport > MFS superfamily
Species: Physcomitrium patens
Database: MapMan bin assignment (PLAZA 5.0)
Identifier: 24.2.2
Parent bin: Solute transport > carrier-mediated transport
Child terms with annotated genes: Solute transport > carrier-mediated transport > MFS superfamily > SP family (22); Solute transport > carrier-mediated transport > MFS superfamily > nitrate transporter (NRT2) (9); Solute transport > carrier-mediated transport > MFS superfamily > N-acetylglucosamine transporter (NGT) (1); Solute transport > carrier-mediated transport > MFS superfamily > organic anion transporter (OATP) (2); Solute transport > carrier-mediated transport > MFS superfamily > iron-regulated metal cation transporter (FPN) (4); Solute transport > carrier-mediated transport > MFS superfamily > ATP:ADP antiporter (NTT) (2); Solute transport > carrier-mediated transport > MFS superfamily > molybdate anion transporter (MOT2) (5); Solute transport > carrier-mediated transport > MFS superfamily > anion transporter (Fabaceae-N70) (17); Solute transport > carrier-mediated transport > MFS superfamily > solute transporter (UNE2) (6); Solute transport > carrier-mediated transport > MFS superfamily > DHA-1 family (8); Solute transport > carrier-mediated transport > MFS superfamily > OCT family (5); Solute transport > carrier-mediated transport > MFS superfamily > sugar transporter (SUT/SUC) (6); Solute transport > carrier-mediated transport > MFS superfamily > small solute transporter (BT1) (9); Solute transport > carrier-mediated transport > MFS superfamily > phosphate transporter (PHT1) (6); Solute transport > carrier-mediated transport > MFS superfamily > phosphate transporter (PHT4) (8); Solute transport > carrier-mediated transport > MFS superfamily > organic phosphate/glycerol-3-phosphate permease (G3P) (3); Solute transport > carrier-mediated transport > MFS superfamily > anion transporter (NRT1/PTR) (25)

Solute transport > carrier-mediated transport > MFS superfamily > SP family (22):
LOC112273556, LOC112274190, LOC112275242, LOC112276847, LOC112276848, LOC112277325, LOC112278171, LOC112280013, LOC112283010, LOC112284930, LOC112285458, LOC112285479, LOC112285564, LOC112286031, LOC112286427, LOC112287154, LOC112290618, LOC112292688, LOC112292925, LOC112295364, LOC112295392, Pp3c22_23090

Solute transport > carrier-mediated transport > MFS superfamily > nitrate transporter (NRT2) (9):
- LOC112274839 (high-affinity nitrate transporter 2.1)
- LOC112275140 (high-affinity nitrate transporter 2.1)
- LOC112275245 (high-affinity nitrate transporter 2.1)
- LOC112275246 (high-affinity nitrate transporter 2.1)
- LOC112284933 (high-affinity nitrate transporter 2.1)
- LOC112293235 (high-affinity nitrate transporter 2.1)
- LOC112295794 (high-affinity nitrate transporter 2.1)
- LOC112295867 (high-affinity nitrate transporter 2.1)
- LOC112295869 (high-affinity nitrate transporter 2.1)

Solute transport > carrier-mediated transport > MFS superfamily > N-acetylglucosamine transporter (NGT) (1):
- LOC112275687 (UNC93-like protein 1)

Solute transport > carrier-mediated transport > MFS superfamily > organic anion transporter (OATP) (2):
LOC112276664, LOC112288257

Solute transport > carrier-mediated transport > MFS superfamily > iron-regulated metal cation transporter (FPN) (4):
- LOC112277204 (solute carrier family 40 member 3, chloroplastic)
- LOC112282721 (solute carrier family 40 member 3, chloroplastic)
- LOC112273634 (solute carrier family 40 member 1)
- LOC112277491 (solute carrier family 40 member 3, chloroplastic)

Solute transport > carrier-mediated transport > MFS superfamily > ATP:ADP antiporter (NTT) (2):
LOC112282544 LOC112283995

Solute transport > carrier-mediated transport > MFS superfamily > molybdate anion transporter (MOT2) (5):
LOC112276893, LOC112273518, LOC112286138, LOC112273013, LOC112280831

Solute transport > carrier-mediated transport > MFS superfamily > anion transporter (Fabaceae-N70) (17):
LOC112273097, LOC112273227, LOC112273573, LOC112273686, LOC112275220, LOC112275741, LOC112279662, LOC112286470, LOC112287223, LOC112289821, LOC112290897, LOC112292325, LOC112292834, LOC112295441, LOC112296030, Pp3c14_2610, Pp3c14_2614

Solute transport > carrier-mediated transport > MFS superfamily > solute transporter (UNE2) (6):
- LOC112283276 (uncharacterized LOC112283276)
- Pp3c3_26220
- LOC112293350 (uncharacterized LOC112293350)
- LOC112280228 (uncharacterized LOC112280228)
- LOC112284136 (uncharacterized LOC112284136)
- LOC112282242 (uncharacterized LOC112282242)

Solute transport > carrier-mediated transport > MFS superfamily > DHA-1 family (8):
- Pp3c2_35900
- LOC112292275 (SPX domain-containing membrane protein OsI_21475)
- LOC112277428 (protein ZINC INDUCED FACILITATOR-LIKE 1)
- LOC112290162 (SPX domain-containing membrane protein At4g22990)
- Pp3c2_35901
- LOC112285070 (SPX domain-containing membrane protein At4g22990)
- LOC112283314 (SPX domain-containing membrane protein OsI_21475)
- LOC112293481 (protein ZINC INDUCED FACILITATOR-LIKE 1)

Solute transport > carrier-mediated transport > MFS superfamily > OCT family (5):
- LOC112274331 (organic cation/carnitine transporter 4)
- LOC112279072 (organic cation/carnitine transporter 7)
- LOC112289986 (organic cation/carnitine transporter 7)
- LOC112295442 (organic cation/carnitine transporter 7)
- Pp3s32_530

Solute transport > carrier-mediated transport > MFS superfamily > sugar transporter (SUT/SUC) (6):
LOC112276956, LOC112276739, LOC112286721, LOC112285870, LOC112285761, LOC112292465

Solute transport > carrier-mediated transport > MFS superfamily > small solute transporter (BT1) (9):
LOC112287663, LOC112284236, LOC112275275, LOC112286584, LOC112272804, LOC112277587, LOC112295162, Pp3c2_11310, LOC112274129

Solute transport > carrier-mediated transport > MFS superfamily > phosphate transporter (PHT1) (6):
- LOC112286477 (putative inorganic phosphate transporter 1-3)
- LOC112293123 (inorganic phosphate transporter 1-1)
- LOC112283633 (low affinity inorganic phosphate transporter 1)
- LOC112279131 (putative inorganic phosphate transporter 1-3)
- LOC112287620 (putative inorganic phosphate transporter 1-3)
- LOC112278909 (putative inorganic phosphate transporter 1-3)

Solute transport > carrier-mediated transport > MFS superfamily > phosphate transporter (PHT4) (8):
LOC112290073, LOC112281748, LOC112288465, Pp3s46_240, Pp3s30_770, Pp3s30_870, Pp3s34_180, LOC112289360

Solute transport > carrier-mediated transport > MFS superfamily > organic phosphate/glycerol-3-phosphate permease (G3P) (3):
- Pp3c24_3410
- LOC112275576 (putative glycerol-3-phosphate transporter 1)
- Pp3c24_3423

Solute transport > carrier-mediated transport > MFS superfamily > anion transporter (NRT1/PTR) (25):
- Pp3c6_18680
- LOC112290728 (protein NRT1/ PTR FAMILY 8.2)
- LOC112289387 (protein NRT1/ PTR FAMILY 8.2)
- LOC112288950 (protein NRT1/ PTR FAMILY 8.1)
- LOC112275363 (protein NRT1/ PTR FAMILY 8.2)
- LOC112282508 (protein NRT1/ PTR FAMILY 8.2)
- Pp3c15_19120
- LOC112294213 (protein NRT1/ PTR FAMILY 8.2)
- LOC112280800 (protein NRT1/ PTR FAMILY 6.2)
- LOC112282098 (protein NRT1/ PTR FAMILY 8.1)
- LOC112283362 (protein NRT1/ PTR FAMILY 8.2)
- LOC112280907 (protein NRT1/ PTR FAMILY 8.3)
- LOC112282201 (protein NRT1/ PTR FAMILY 8.3)
- Pp3c16_20730
- LOC112273068 (protein NRT1/ PTR FAMILY 3.1)
- Pp3c16_20729
- LOC112273261 (uncharacterized LOC112273261)
- LOC112284695 (protein NRT1/ PTR FAMILY 8.1)
- LOC112294849 (protein NRT1/ PTR FAMILY 8.1)
- LOC112291663 (uncharacterized LOC112291663)
- LOC112294369 (uncharacterized LOC112294369)
- Pp3c9_14660
- LOC112280766 (protein NRT1/ PTR FAMILY 8.2)
- LOC112285678 (protein NRT1/ PTR FAMILY 8.1)
- Pp3c1_38540
